UMP biosynthesis via salvage pathway in Salinomyces thailandicus

Class: Pyrimidine metabolism. Proteins placed by automatic annotation (unreviewed entries).

Sub-pathway: UMP from uridine
Step 1 of 1: uridine/cytidine kinase (EC 2.7.1.48). Genes: B0A50_00521 (A0A4U0UGQ5)
  uridine + ATP = UMP + ADP + H(+) [RHEA:16825]
  cytidine + ATP = CMP + ADP + H(+) [RHEA:24674]
